Organism: Camelina sativa

Inferred computationally, by protein orthology, from the curated rice pathway; names of forms and residue numbers follow that pathway's proteins.

Steps (the source gives no order):

Reaction 1: Formation of L-Gln from L-Glu in cytosol
Inputs: NH3 + ATP + L-Glu
Outputs: ADP + L-Gln + Pi
Location: cytosol
Catalysed by: Homologues of glutamate-ammonia ligase, glutamine synthetase activity (EC 6.3.1.2)
Where:
  L-Glu = L-glutamate(1-)
  L-Gln = L-glutamine zwitterion
  Homologues of glutamate-ammonia ligase = any of Csa07g030250, LOC104769941, LOC104787644, Csa08g008760, LOC104719378, LOC104735690, LOC104732648, LOC104750402, LOC104724121, Csa07g030240
Leads on, in another pathway, to: L-glutamine+2-oxaloglutarate+ 2 reduced ferredoxins->2 L-glutamate+2 oxidized ferredoxins; glutamate synthesis (NADH dependent) plastidic

Reaction 2: Formation of L-Gln from L-Glu in plastid
Inputs: ATP + L-Glu + NH3
Outputs: ADP + L-Gln + Pi
Location: plastid stroma
Catalysed by: Homologues of glutamate-ammonia ligase, glutamine synthetase activity (EC 6.3.1.2)
Leads on, in another pathway, to: Conversion of L-Gln to L-Glu catalyzed by NADH-GOGAT; Conversion of L-Gln to L-Glu catalyzed by Fd-GOGAT

Members (14): Csa07g030240, Csa07g030250, Csa08g008760, Csa10g039910, Csa11g045000, Csa12g069780, LOC104719378, LOC104724121, LOC104732538, LOC104732648, LOC104735690, LOC104750402, LOC104769941, LOC104787644

Pathway: Glutamine biosynthesis I
Plant Reactome R-CST-1119293; GO: L-glutamine biosynthetic process (GO:1901704)

Part of: Amino acid biosynthesis